Gut microbiome atlas model msp_1906: Terpenoid backbone biosynthesis
Organism: unclassified Anaerostipes (metagenomic species pangenome msp_1906)
10 reactions.
The model file names no subsystems; reactions are grouped by the subsystem or pathway that their identifiers have in BiGG, VMH, KEGG or MetaCyc, so a group may be only a fragment of its pathway.

- 2 NAD + CoA + Mevalonic acid <-> 2 NADH + 2 H+ + HMG-CoA in the cytosol. (R)-Mevalonate:NAD+ oxidoreductase (CoA-acetylating) (EC 1.1.1.88), no gene assigned.
- ATP + Mevalonic acid -> ADP + 5-phosphomevalonate in the cytosol. ATP:(R)-mevalonate 5-phosphotransferase (EC 2.7.1.36), no gene assigned.
- ATP + 5-phosphomevalonate <-> ADP + 5-diphosphomevalonate in the cytosol. ATP:(R)-5-phosphomevalonate phosphotransferase (EC 2.7.4.2), no gene assigned.
- ATP + 5-diphosphomevalonate -> ADP + Phosphate + CO2 + Isopentenyldiphosphate in the cytosol. ATP:(R)-5-diphosphomevalonate carboxy-lyase (dehydrating) (EC 4.1.1.33), no gene assigned.
- Isopentenyldiphosphate <-> DMAPP in the cytosol. Isopentenyl-diphosphate delta3-delta2-isomerase (EC 5.3.3.2), no gene assigned.
- Isopentenyldiphosphate + DMAPP -> PPi + Geranyldiphosphate in the cytosol. Dimethylallyl-diphosphate:isopentenyl-diphosphate (EC 2.5.1.1, 2.5.1.10, 2.5.1.29), no gene assigned.
- Isopentenyldiphosphate + Geranyldiphosphate -> PPi + Farnesyldiphosphate in the cytosol. Geranyl-diphosphate:isopentenyl-diphosphate geranyltrans-transferase (EC 2.5.1.1, 2.5.1.10, 2.5.1.29), no gene assigned.
- 7 Isopentenyldiphosphate + Farnesyldiphosphate -> 7 PPi + all trans Decaprenyl diphosphate in the cytosol. decaprenyl synthase (EC 2.5.1.91), no gene assigned.
- NADPH + H+ + 1-Hydroxy-2-methyl-2-butenyl 4-diphosphate -> H2O + NADP + Isopentenyldiphosphate in the cytosol. isopentenyl-diphosphate:NAD(P)+ oxidoreductase (EC 1.17.1.2), no gene assigned.
- NADH + H+ + 1-Hydroxy-2-methyl-2-butenyl 4-diphosphate -> H2O + NAD + DMAPP in the cytosol. 1-hydroxy-2-methyl-2-(E)-butenyl 4-diphosphate reductase (dmpp) (EC 1.17.1.2), no gene assigned.